Toluene degradation - Candidatus Nitrospira neomarina
KEGG pathway nneo00623
Organism: Candidatus Nitrospira neomarina (Prokaryotes > Bacteria > Nitrospirota > Nitrospira)
Derived from the reference map by orthology, which does not show that the pathway is active here.
Only part of this genome's gene assignments is listed here.
Class: Metabolism > Xenobiotics biodegradation and metabolism

Reactions:
* 3-Chloro-2-methyldienelactone => 3-Chloro-2-methylmaleylacetate. 3-Chloro-2-methyldienelactone + H2O <=> 3-Chloro-2-methylmaleylacetate (R09220, EC 3.1.1.45). Catalysed by carboxymethylenebutenolidase: PQG83_08205.
* 2-Chloro-5-methyl-cis-dienelactone => 2-Chloro-5-methylmaleylacetate. 2-Chloro-5-methyl-cis-dienelactone + H2O <=> 2-Chloro-5-methylmaleylacetate (R09222, EC 3.1.1.45). Catalysed by carboxymethylenebutenolidase: PQG83_08205.
